salidroside biosynthesis

Organism: Glycine max
Source: SoyCyc table of 20230103 (computationally predicted pathway/genome database)

Identifier: PWY-6802
Pathway class: Secondary Metabolite Biosynthesis
Evidence in the reference record: computational

Summary (from the reference record of this pathway):
salidroside is an important pharmaceutical compound isolated from Rhodiola species. These species are mainly found in alpine regions of Asia and Scandinavia. salidroside is an adaptogen with medicinal properties such as anti-fatigue, anti-senescence and anti-radiation effects. Natural habitats are limiting for its continuous supply and the cultivation of this plant requires 4-5 years, therefore, alternate ways to produce salidroside have been explored using in vitro studies. salidroside is a phenylethanoid glycoside and is derived from phenylalanine or L-tyrosine. Over expression of PAL gene did not increase salidroside production as shown in this study [PMID 18426479]. salidroside production, using Rhodiola sachalinensis hairy roots induced by Agrobacterium rhizogenes gave promising yields. The optimal concentration of the precursors; tyrosol, phenylalanine and L-tyrosine along with elicitor concentration was established in this study [PMID 17329834]. salidroside is mainly found in the roots. The glycosylation of tyrosol is the final step of the biosynthesis of salidroside, the glycosyltransferases responsible for salidroside biosynthesis have been isolated [PMID 21497865] and [PMID 17333022]. The biosynthesis of tyrosol was worked out latter; its precursor was thought to be tyramine, which is synthesized from L-tyrosine. The isolation and over expression of a tyrosine decarboxylase resulted in the increase in tyrosol and salidroside production, indicating its role in the biosynthesis of salidroside [PMID 21538102]. Further, in this study [PMID 15227984] it has been shown that red light promotes salidroside production but decreases the plant biomass.

Steps:
1. L-tyrosine + H+ => tyramine + CO2 (EC 4.1.1.28, 4.1.1.25; TYROSINE-DECARBOXYLASE-RXN)
   enzyme: tyrosine decarboxylase, encoded by Glyma.15G128000, Glyma.07G059000, Glyma.09G021700, Glyma.03G167900
2. tyramine + dioxygen + H2O => (4-hydroxyphenyl)acetaldehyde + ammonium + hydrogen peroxide (EC 1.4.3.4; RXN-5821)
   no enzyme is linked to this step in the database
3. H+ + (4-hydroxyphenyl)acetaldehyde + NADH => 4-tyrosol + NAD+ (EC 1.1.1.1; RXN3O-4113)
   no enzyme is linked to this step in the database
4. 4-tyrosol + UDP-α-D-glucose => salidroside + UDP + H+ (RXN-12370)
   enzyme: tyrosol UDP-glucosyltransferase, encoded by Glyma.02G105000, Glyma.02G104600, Glyma.02G105200, Glyma.07G254700

Genes (8): Glyma.15G128000, Glyma.07G059000, Glyma.09G021700, Glyma.03G167900, Glyma.02G105000, Glyma.02G104600, Glyma.02G105200, Glyma.07G254700
